IMP biosynthesis via de novo pathway in Mesoplasma corruscae

Class: Purine metabolism. Proteins placed by automatic annotation (unreviewed entries).

Sub-pathway: 5-amino-1-(5-phospho-D-ribosyl)imidazole-4-carboxamide from 5-amino-1-(5-phospho-D-ribosyl)imidazole-4-carboxylate
Step 2 of 2: adenylosuccinate lyase (EC 4.3.2.2). Genes: purB (MCORR_v1c00930, A0A2S5RH61)
  N(6)-(1,2-dicarboxyethyl)-AMP = fumarate + AMP [RHEA:16853]
  (2S)-2-[5-amino-1-(5-phospho-beta-D-ribosyl)imidazole-4-carboxamido]succinate = 5-amino-1-(5-phospho-beta-D-ribosyl)imidazole-4-carboxamide + fumarate [RHEA:23920]
